One subsystem of KBase model GCF_000183665.1, a genome-scale metabolic model of Candidatus Liberibacter solanacearum CLso-ZC1: 18 reactions and 8 genes.
The model file names no subsystems; reactions are grouped by the subsystem or pathway that their identifiers have in BiGG, VMH, KEGG or MetaCyc, so a group may be only a fragment of its pathway.

- H2O + Phosphoenolpyruvate + D-Arabinose5-phosphate => Phosphate + 3-Deoxy-D-manno-octulosonate8-phosphate in the cytosol. phosphoenolpyruvate:D-arabinose-5-phosphate C-(1-carboxyvinyl)transferase (phosphate-hydrolysing, 2-carboxy-2-oxoethyl-forming) (EC 2.5.1.55, 4.1.2.16), encoded by kdsA [CKC_RS02305].
- H2O + 3-Deoxy-D-manno-octulosonate8-phosphate => Phosphate + KDO in the cytosol. 3-Deoxy-D-manno-octulosonate-8-phosphate 8-phosphohydrolase (EC 3.1.3.45), no gene assigned.
- CTP + KDO => PPi + H+ + CMP-KDO in the cytosol. CTP:3-deoxy-D-manno-octulosonate cytidylyltransferase (EC 2.7.7.38), encoded by CKC_RS01110.
- CMP-KDO + KDO-lipid IV(A) <=> CMP + H+ + kdo2-lipid iva in the cytosol. CMP-3-deoxy-D-manno-oct-2-ulosonate:(KDO)-lipid IVA 3-deoxy-D-manno-oct-2-ulosonate transferase (EC 2.4.99.13), encoded by CKC_RS02145.
- kdo2-lipid iva + Dodecanoyl-ACP => Lauroyl-KDO2-lipid IV(A) + ACP in the cytosol. Endotoxin Synthesis (lauroyl transferase) (EC 2.3.1.-, 2.3.1.241), no gene assigned.
- Lauroyl-KDO2-lipid IV(A) + Myristoyl-ACP => kdo2-lipid a + ACP in the cytosol. Endotoxin Synthesis (myristoyl transferase) (EC 2.3.1.-), no gene assigned.
- CMP-KDO + Lipid IV(A) <=> CMP + H+ + KDO-lipid IV(A) in the cytosol. CMP-3-deoxy-D-manno-oct-2-ulosonate:lipid IVA 3-deoxy-D-manno-oct-2-ulosonate transferase (EC 2.4.99.12), encoded by CKC_RS02145.
- UDP-N-acetylglucosamine + H+ + HMA => UDP-3-O-(beta-hydroxymyristoyl)-N-acetylglucosamine + ACP in the cytosol. (R)-3-Hydroxytetradecanoly-[acyl-carrier-protein]:UDP-N-acetyl-glucosamine 3-O-(3-hydroxytetradecanoyl)transferase (EC 2.3.1.129), encoded by lpxA [CKC_RS01130].
- H2O + UDP-3-O-(beta-hydroxymyristoyl)-N-acetylglucosamine <=> Acetate + UDP-3-O-(beta-hydroxymyristoyl)-D-glucosamine in the cytosol. UDP-3-O-[(3R)-3-hydroxymyristoyl]-N-acetylglucosamine amidohydrolase (EC 3.5.1.108), encoded by lpxC [CKC_RS03945].
- UDP-3-O-(beta-hydroxymyristoyl)-D-glucosamine + HMA => UDP-2,3-bis(3-hydroxytetradecanoyl)glucosamine + ACP in the cytosol. (3R)-3-hydroxymyristoyl-[acyl-carrier protein]:UDP-3-O-[(3R)-3-hydroxymyristoyl]-alpha-D-glucosamine N-acetyltransferase (EC 2.3.1.191), encoded by lpxD [CKC_RS01140].
- UDP-2,3-bis(3-hydroxytetradecanoyl)glucosamine + Lipid X <=> UDP + Lipid A disaccharide in the cytosol. UDP-2,3-bis(3-hydroxytetradecanoyl)glucosamine:2,3-bis-(3-hydroxytetradecanoyl)-alpha-D-glucosaminyl-1-phosphate 2,3-bis(3-hydroxytetradecanoyl)-glucosaminyltransferase (EC 2.4.1.182), encoded by lpxB [CKC_RS01120].
- ATP + Lipid A disaccharide <=> ADP + H+ + Lipid IV(A) in the cytosol. ATP:2,3,2',3'-tetrakis(3-hydroxytetradecanoyl)-D-glucosaminyl-beta-D-1,6-glucosaminyl-alpha-phosphate 4-O'-phosphotransferase (EC 2.7.1.130), encoded by lpxK [CKC_RS02150].
- H2O + UDP-2,3-bis(3-hydroxytetradecanoyl)glucosamine => 2 H+ + UMP + Lipid X in the cytosol. UDP-2,3-bis[(3R)-3-hydroxymyristoyl]-alpha-D-glucosamine 2,3-bis[(3R)-3-hydroxymyristoyl]-beta-D-glucosaminyl 1-phosphate phosphohydrolase (EC 3.6.1.54), no gene assigned.
- Sedoheptulose7-phosphate => D-Glycero-D-manno-heptose7-phosphate in the cytosol. D-glycero-beta-D-manno-heptose-7-phosphate aldose-ketose-isomerase (EC 5.3.1.28), no gene assigned.
- ATP + D-Glycero-D-manno-heptose7-phosphate => ADP + H+ + D-Glycero-D-manno-heptose1-7-bisphosphate in the cytosol. ATP:D-glycero-beta-D-manno-heptose 7-phosphate 1-phosphotransferase (EC 2.7.1.167), no gene assigned.
- H2O + D-Glycero-D-manno-heptose1-7-bisphosphate => Phosphate + D-Glycero-D-manno-heptose1-phosphate in the cytosol. D-glycero-beta-D-manno-heptose 1,7-bisphosphate 7-phosphohydrolase (EC 3.1.3.82), no gene assigned.
- ATP + D-Glycero-D-manno-heptose1-phosphate => PPi + ADP-D-glycero-D-manno-heptose in the cytosol. ATP:D-glycero-beta-D-manno-heptose 1-phosphate adenylyltransferase (EC 2.7.7.70), no gene assigned.
- ADP-D-glycero-D-manno-heptose => ADP-L-glycero-D-manno-heptose in the cytosol. ADP-D-glycero-D-manno-heptose 6-epimerase (EC 5.1.3.20), no gene assigned.

Subsystem: Lipopolysaccharide biosynthesis